Organism: Phaeodactylum tricornutum CCAP 1055/1. Proteins placed by automatic annotation (unreviewed entries).

Sub-pathway: acetoacetyl-CoA from succinyl-CoA
Step 1 of 1: 3-oxoacid CoA-transferase (EC 2.8.3.5). Genes: PHATRDRAFT_21350 (B7G2E2), SKT1 (PHATRDRAFT_23365, B7GB91)
  a 3-oxo acid + succinyl-CoA = a 3-oxoacyl-CoA + succinate [RHEA:24564]

Pathway: succinyl-CoA degradation (ketone metabolism) in Phaeodactylum tricornutum CCAP 1055/1.
